EMBL GEMs Gordonia amarae NBRC 15530: Glutamate metabolism
Organism: Gordonia amarae NBRC 15530
6 reactions and 8 genes.
The model file names no subsystems; reactions are grouped by the subsystem or pathway that their identifiers have in BiGG, VMH, KEGG or MetaCyc, so a group may be only a fragment of its pathway.

- ATP + L-Glutamate + Ammonium -> ADP + L-Glutamine + H+ + Phosphate in the cytosol. Glutamine synthetase (EC 6.3.1.2), encoded by WP_005189109.1 or WP_005189523.1.
- L-Glutamine + H2O -> L-Glutamate + Ammonium in the cytosol. Glutaminase (EC 6.3.5.5), encoded by WP_005192677.1.
- L-Glutamate + H+ -> 4-Aminobutanoate + CO2 in the cytosol. Glutamate Decarboxylase (EC 4.1.1.15), encoded by WP_005181747.1.
- L-Glutamate + H2O + NAD+ -> 2-Oxoglutarate + H+ + NADH + Ammonium in the cytosol. Glutamate dehydrogenase  NAD (EC 1.4.1.4), encoded by WP_005184961.1.
- L-Glutamate + H2O + NADP+ <-> 2-Oxoglutarate + H+ + NADPH + Ammonium in the cytosol. Glutamate dehydrogenase (NADP) (EC 1.4.1.4), encoded by WP_005182397.1.
- 2-Oxoglutarate + L-Glutamine + H+ + NADPH -> 2 L-Glutamate + NADP+ in the cytosol. Glutamate synthase (NADPH) (EC 1.4.1.13), encoded by WP_005182345.1 and WP_005182347.1.

Genes: WP_005189109.1, WP_005189523.1, WP_005181747.1, WP_005184961.1, WP_005182397.1, WP_005192677.1, WP_005182345.1, WP_005182347.1